Organism: Leptospira hartskeerlii. Proteins placed by automatic annotation (unreviewed entries).

Sub-pathway: L-homoserine from L-aspartate
Step 1 of 3: aspartate kinase (EC 2.7.2.4). Genes: CH357_09075 (A0A2M9XDU1)
  L-aspartate + ATP = 4-phospho-L-aspartate + ADP [RHEA:23776]
Step 3 of 3: homoserine dehydrogenase (EC 1.1.1.3). Genes: CH357_17775 (A0A2M9X9G2)
  L-homoserine + NADP(+) = L-aspartate 4-semialdehyde + NADPH + H(+) [RHEA:15761]

Sub-pathway: L-methionine from L-homocysteine (MetH route)
Step 1 of 1: methionine synthase (EC 2.1.1.13). Genes: CH357_14405 (A0A2M9XAU2)
  (6S)-5-methyl-5,6,7,8-tetrahydrofolate + L-homocysteine = (6S)-5,6,7,8-tetrahydrofolate + L-methionine [RHEA:11172]

Sub-pathway: O-acetyl-L-homoserine from L-homoserine
Step 1 of 1: homoserine O-acetyltransferase (EC 2.3.1.31). Genes: metXA (CH357_06980, A0A2M9XEX9)
  L-homoserine + acetyl-CoA = O-acetyl-L-homoserine + CoA [RHEA:13701]

Not placed at a step:
Other members. Genes: asd (CH357_13920, A0A2M9XAK3)

Pathway: L-methionine biosynthesis via de novo pathway (amino-acid biosynthesis) in Leptospira hartskeerlii.
